BOLA3
Organism: Homo sapiens

Predicted complexes listed under this subunit:
1. BOLA3, FAHD2A [hu.MAP2]
2. BOLA3, FAHD2B, FAHD2A [hu.MAP, hu.MAP2, hu.MAP3]